MapMan bin: Chromatin organisation > post-translational histone modification > histone lysine methylation > class-I histone methyltransferase activities > PRC2 histone methylation complex > associated protein factors > histone H3 methylation reader (PWO)
Species: Punica granatum
Database: MapMan bin assignment (PLAZA 5.0)
Identifier: 12.3.3.2.1.2.6
Parent bin: Chromatin organisation > post-translational histone modification > histone lysine methylation > class-I histone methyltransferase activities > PRC2 histone methylation complex > associated protein factors

Genes assigned to this bin (1):
- PGR142G0974
